# Photosynthesis > calvin cycle

Organism: Vanilla planifolia
Source: MapMan bin assignment (PLAZA 5.0)

Photosynthesis > calvin cycle > ribulose-1,5-bisphosphat carboxylase/oxygenase (RuBisCo) activity (20):
- HPP92_000667
- HPP92_009049
- HPP92_010508
- HPP92_010942
- HPP92_011000
- HPP92_014705
- HPP92_015165
- HPP92_019287
- HPP92_020144
- HPP92_020689
- HPP92_020880
- HPP92_020886
- HPP92_022103
- HPP92_022112
- HPP92_023894
- HPP92_024873
- HPP92_025708
- HPP92_025973
- HPP92_028398
- HPP92_028408

Photosynthesis > calvin cycle > phosphoribulokinase (1):
- HPP92_020819

Photosynthesis > calvin cycle > NADPH-dependent malate dehydrogenase (1):
HPP92_025781

Photosynthesis > calvin cycle > phosphoglycerate kinase (1):
- HPP92_000848

Photosynthesis > calvin cycle > glyceraldehyde 3-phosphate dehydrogenase (2):
HPP92_008587, HPP92_021576

Photosynthesis > calvin cycle > triosephosphate isomerase (1):
- HPP92_027728

Photosynthesis > calvin cycle > fructose 1,6-bisphosphate aldolase (2):
HPP92_027364 HPP92_019372

Photosynthesis > calvin cycle > fructose-1,6-bisphosphatase (1):
HPP92_019453

Photosynthesis > calvin cycle > transketolase (1):
HPP92_025679

Photosynthesis > calvin cycle > sedoheptulose-1,7-bisphosphatase (2):
- HPP92_015300
- HPP92_015335

Photosynthesis > calvin cycle > ribose 5-phosphate isomerase (2):
HPP92_001009, HPP92_017648

Identifier: 1.2
Parent bin: Photosynthesis
Child terms with annotated genes: Photosynthesis > calvin cycle > ribulose-1,5-bisphosphat carboxylase/oxygenase (RuBisCo) activity (20); Photosynthesis > calvin cycle > phosphoribulokinase (1); Photosynthesis > calvin cycle > NADPH-dependent malate dehydrogenase (1); Photosynthesis > calvin cycle > phosphoglycerate kinase (1); Photosynthesis > calvin cycle > glyceraldehyde 3-phosphate dehydrogenase (2); Photosynthesis > calvin cycle > triosephosphate isomerase (1); Photosynthesis > calvin cycle > fructose 1,6-bisphosphate aldolase (2); Photosynthesis > calvin cycle > fructose-1,6-bisphosphatase (1); Photosynthesis > calvin cycle > transketolase (1); Photosynthesis > calvin cycle > sedoheptulose-1,7-bisphosphatase (2); Photosynthesis > calvin cycle > ribose 5-phosphate isomerase (2)
